# Solute transport > carrier-mediated transport > MFS superfamily > DHA-1 family

Organism: Brassica napus
Source: MapMan bin assignment (PLAZA 5.0)

Solute transport > carrier-mediated transport > MFS superfamily > DHA-1 family > metal chelator transporter (ZIF/TOM) (11):
- C09p62640
- C03p07170
- C09p62560
- A10p24580
- A02p02150
- A03p06160
- A08p13110
- C09p63330
- C02p06410
- C09p63410
- C09p63340

Solute transport > carrier-mediated transport > MFS superfamily > DHA-1 family > metal chelator transporter (TCR) (9):
A02p27030 A03p46210 A07p04120 A09p11170 C02p42790 C03p57730 C03p57770 C07p06520 C09p13160

Solute transport > carrier-mediated transport > MFS superfamily > DHA-1 family > phosphate transporter (PHT5) (10):
A01p14300, A05p23850, A09p13340, A09p15730, A09p27300, C01p17610, C07p08160, C09p15840, C09p19020, C09p34620

Identifier: 24.2.2.2
Parent bin: Solute transport > carrier-mediated transport > MFS superfamily
Child terms with annotated genes: Solute transport > carrier-mediated transport > MFS superfamily > DHA-1 family > metal chelator transporter (ZIF/TOM) (11); Solute transport > carrier-mediated transport > MFS superfamily > DHA-1 family > metal chelator transporter (TCR) (9); Solute transport > carrier-mediated transport > MFS superfamily > DHA-1 family > phosphate transporter (PHT5) (10)
